One subsystem of EMBL GEMs Pseudoalteromonas shioyasakiensis JCM 18891, a genome-scale metabolic model of Pseudoalteromonas shioyasakiensis JCM 18891: 8 reactions and 7 genes.
The model file names no subsystems; reactions are grouped by the subsystem or pathway that their identifiers have in BiGG, VMH, KEGG or MetaCyc, so a group may be only a fragment of its pathway.

reaction | equation | compartment | EC | gene rule | PMID
4-(2-Aminoethyl)-1,2-benzenediol:oxygen oxidoreductase(deaminating)(flavin-containing) | Dopamine + H2O + O2 → 3,4-Dihydroxyphenylacetaldehyde + Hydrogen peroxide + Ammonium | periplasm | 1.4.99.4 | - | -
Agmatine deaminase | Agmatine + H2O → H+ + Ammonium + N-Carbamoylputrescine | cytosol | 3.5.3.12 | PASHI_RS08245 | -
N-carbamoylputrescine amidohydrolase | 2 H+ + 2 H2O + N-Carbamoylputrescine → Bicarbonate + Ammonium + Putrescine | cytosol | - | PASHI_RS08240 | -
Cyanate aminohydrolase | Cyanate + 3 H+ + Bicarbonate → 2 CO2 + Ammonium | cytosol | 4.2.1.104 | - | -
Allantoinase | Allantoin + H2O → Allantoate + H+ | cytosol | 3.5.2.5 | PASHI_RS08660 or PASHI_RS09550 or PASHI_RS16440 or WP_082710939.1 | -
Nitric oxide dioxygenase | NADH + 2 Nitric oxide + 2 O2 → H+ + NAD+ + 2 Nitrate | cytosol | 1.14.12.17 | hmpA | -
Nitric oxide dioxygenase | NADPH + 2 Nitric oxide + 2 O2 → H+ + NADP+ + 2 Nitrate | cytosol | 1.14.12.17 | hmpA | -
Ureidoglycolate hydrolase | 2 H+ + H2O + (-)-Ureidoglycolate → CO2 + Glyoxylate + 2 Ammonium | cytosol | 3.5.3.19 | - | -

Genes: PASHI_RS08245, PASHI_RS08660, PASHI_RS09550, PASHI_RS16440, WP_082710939.1, PASHI_RS08240, hmpA

Subsystem: Nitrogen metabolism